Polypeptide chain elongation in Rickettsia asembonensis

Class: Protein biosynthesis. Proteins placed by automatic annotation (unreviewed entries).

Other members. Genes: efp (SB78_00750, A0A0C2REA5)
